One subsystem of EMBL GEMs Bacillus psychrosaccharolyticus ATCC 23296, a genome-scale metabolic model of Bacillus psychrosaccharolyticus ATCC 23296: 21 reactions and 23 genes.
The model file names no subsystems; reactions are grouped by the subsystem or pathway that their identifiers have in BiGG, VMH, KEGG or MetaCyc, so a group may be only a fragment of its pathway.

1. 3-deoxy-D-arabino-heptulosonate 7-phosphate synthetase, EC 2.5.1.54
   D-Erythrose 4-phosphate + H2O + Phosphoenolpyruvate → 2-Dehydro-3-deoxy-D-arabino-heptonate 7-phosphate + Phosphate  (cytosol)
   Genes: WP_040375949.1

2. 3-dehydroquinate synthase, EC 4.2.3.4
   2-Dehydro-3-deoxy-D-arabino-heptonate 7-phosphate → 3-Dehydroquinate + Phosphate  (cytosol)
   Genes: WP_040374832.1 or WP_040376282.1

3. 3-dehydroquinate dehydratase, irreversible, EC 4.2.1.10
   3-Dehydroquinate → 3-Dehydroshikimate + H2O  (cytosol)
   Genes: WP_040375688.1

4. Shikimate dehydrogenase, EC 1.1.1.282
   3-Dehydroshikimate + H+ + NADPH ⇌ NADP+ + Shikimate  (cytosol)
   Genes: WP_040373875.1

5. Shikimate kinase, EC 2.7.1.71
   ATP + Shikimate → ADP + H+ + Shikimate 5-phosphate  (cytosol)
   Genes: WP_040374832.1 or WP_040375519.1

6. 3-phosphoshikimate 1-carboxyvinyltransferase, EC 2.5.1.19
   Phosphoenolpyruvate + Shikimate 5-phosphate ⇌ 5-O-(1-Carboxyvinyl)-3-phosphoshikimate + Phosphate  (cytosol)
   Genes: WP_040376278.1

7. Chorismate synthase, EC 4.2.3.5
   5-O-(1-Carboxyvinyl)-3-phosphoshikimate → Chorismate + Phosphate  (cytosol)
   Genes: WP_040376283.1

8. Anthranilate synthase, EC 4.1.3.27
   Chorismate + L-Glutamine → Anthranilate + L-Glutamate + H+ + Pyruvate  (cytosol)
   Genes: WP_040374148.1 or WP_040375597.1 or (WP_040374149.1 and WP_051387391.1)

9. Anthranilate phosphoribosyltransferase, EC 2.4.2.18
   Anthranilate + 5-Phospho-alpha-D-ribose 1-diphosphate → Diphosphate + N-(5-Phospho-D-ribosyl)anthranilate  (cytosol)
   Genes: WP_040374148.1

10. Phosphoribosylanthranilate isomerase (irreversible), EC 5.3.1.24
   N-(5-Phospho-D-ribosyl)anthranilate → 1-(2-Carboxyphenylamino)-1-deoxy-D-ribulose 5-phosphate  (cytosol)
   Genes: WP_040374146.1

11. Indole-3-glycerol-phosphate synthase, EC 4.1.1.48
   1-(2-Carboxyphenylamino)-1-deoxy-D-ribulose 5-phosphate + H+ → C'-(3-Indolyl)-glycerol 3-phosphate + CO2 + H2O  (cytosol)
   Genes: WP_040374147.1

12. Tryptophan synthase (indoleglycerol phosphate), EC 4.2.1.20
   C'-(3-Indolyl)-glycerol 3-phosphate + L-Serine → Glyceraldehyde 3-phosphate + H2O + L-Tryptophan  (cytosol)
   Genes: (WP_040374145.1 and WP_081704825.1) or (WP_040374145.1 and WP_081704826.1)

13. Tryptophan synthase (indoleglycerol phosphate), EC 4.2.1.20
   C'-(3-Indolyl)-glycerol 3-phosphate → Glyceraldehyde 3-phosphate + Indole  (cytosol)
   Genes: WP_081704826.1

14. Tryptophan synthase (indole), EC 4.2.1.20
   Indole + L-Serine → H2O + L-Tryptophan  (cytosol)
   Genes: WP_040374145.1

15. Phenylalanine transaminase, EC 2.6.1.9
   2-Oxoglutarate + L-Phenylalanine ⇌ L-Glutamate + Phenylpyruvate  (cytosol)
   Genes: WP_040375813.1 or WP_040376280.1

16. Tyrosine transaminase, EC 2.6.1.1, 2.6.1.5, 2.6.1.57
   2-Oxoglutarate + L-Tyrosine ⇌ 3-(4-Hydroxyphenyl)pyruvate + L-Glutamate  (cytosol)
   Genes: WP_040375813.1 or WP_040376280.1

17. Indolepyruvate ferredoxin oxidoreductase (phenylpyvurate)
   CoA + Phenylpyruvate + Ferredoxin (oxidized form 4:2) ⇌ CO2 + H+ + Phenylacetyl-CoA + Ferredoxin (reduced form 4:2)  (cytosol)

18. Chorismate mutase, EC 5.4.99.5
   Chorismate → Prephenate  (cytosol)
   Genes: WP_040375949.1 or WP_040376203.1 or WP_040376281.1

19. Prephenate dehydrogenase, EC 1.3.1.12
   NAD+ + Prephenate → 3-(4-Hydroxyphenyl)pyruvate + CO2 + NADH  (cytosol)
   Genes: WP_040376279.1

20. Prephenate dehydratase, EC 4.2.1.91
   H+ + Prephenate → CO2 + H2O + Phenylpyruvate  (cytosol)
   Genes: WP_040376202.1

21. Indole 3 pyruvate decarboxylase, EC 4.1.1.74
   H+ + Indolepyruvate ⇌ CO2 + Indole 3 acetaldehyde  (cytosol)

Subsystem: Tyrosine, Tryptophan, and Phenylalanine Metabolism